Organism: Phyllostachys edulis
Source: MapMan bin assignment (PLAZA 5.0)

Sensor (11):
PH02Gene04511, PH02Gene05587, PH02Gene07814, PH02Gene12235, PH02Gene13210, PH02Gene16680, PH02Gene25708, PH02Gene28665, PH02Gene34994, PH02Gene37911, PH02Gene38057

Sensor (124):
PH02Gene01138, PH02Gene01218, PH02Gene02374, PH02Gene02383, PH02Gene03204, PH02Gene04135, PH02Gene04136, PH02Gene04511, PH02Gene04518, PH02Gene04929, PH02Gene05586, PH02Gene05587, PH02Gene05594, PH02Gene06339, PH02Gene06687, PH02Gene06690, PH02Gene06764, PH02Gene06966, PH02Gene07814, PH02Gene08099, PH02Gene09237, PH02Gene09541, PH02Gene09863, PH02Gene09875, PH02Gene09891,
PH02Gene10328, PH02Gene11376, PH02Gene12235, PH02Gene12306, PH02Gene12394, PH02Gene12594, PH02Gene12721, PH02Gene12747, PH02Gene13210, PH02Gene13419, PH02Gene13955, PH02Gene14033, PH02Gene14064, PH02Gene14187, PH02Gene15043, PH02Gene15191, PH02Gene15622, PH02Gene15889, PH02Gene15891, PH02Gene16030, PH02Gene16130, PH02Gene16680, PH02Gene17735, PH02Gene17988, PH02Gene18766,
PH02Gene19241, PH02Gene19300, PH02Gene21268, PH02Gene21561, PH02Gene21862, PH02Gene22012, PH02Gene22224, PH02Gene22269, PH02Gene22913, PH02Gene23569, PH02Gene23740, PH02Gene23744, PH02Gene23837, PH02Gene25557, PH02Gene25708, PH02Gene26883, PH02Gene27606, PH02Gene27914, PH02Gene27958, PH02Gene28087, PH02Gene28665, PH02Gene28725, PH02Gene29168, PH02Gene29405, PH02Gene30009,
PH02Gene30913, PH02Gene31251, PH02Gene31451, PH02Gene32046, PH02Gene32051, PH02Gene32466, PH02Gene33030, PH02Gene33119, PH02Gene33339, PH02Gene33796, PH02Gene33971, PH02Gene34490, PH02Gene34544, PH02Gene34994, PH02Gene35961, PH02Gene36751, PH02Gene36774, PH02Gene37096, PH02Gene37204, PH02Gene37652, PH02Gene37877, PH02Gene37879, PH02Gene37911, PH02Gene37918, PH02Gene37985,
PH02Gene38057, PH02Gene39989, PH02Gene39990, PH02Gene40909, PH02Gene40924, PH02Gene41491, PH02Gene41944, PH02Gene42767, PH02Gene43428, PH02Gene44239, PH02Gene45531, PH02Gene46369, PH02Gene48640, PH02Gene48871, PH02Gene48872, PH02Gene48873, PH02Gene49165, PH02Gene49384, PH02Gene49693, PH02Gene50242, PH02Gene50243, PH02Gene50244, PH02Gene51062, PH02Gene51063

SnRK2-interacting sensor activities (15):
PH02Gene04588, PH02Gene04589, PH02Gene07526, PH02Gene14118, PH02Gene15423, PH02Gene17675, PH02Gene17679, PH02Gene17680, PH02Gene25687, PH02Gene32716, PH02Gene37443, PH02Gene37550, PH02Gene40608, PH02Gene46486, PH02Gene46899

Sensor and kinase (49):
PH02Gene06966, PH02Gene23837, PH02Gene06690, PH02Gene40010, PH02Gene33119, PH02Gene04518, PH02Gene26709, PH02Gene35961, PH02Gene46369, PH02Gene14606, PH02Gene09891, PH02Gene42767, PH02Gene15191, PH02Gene00859, PH02Gene33339, PH02Gene04700, PH02Gene06339, PH02Gene04929, PH02Gene20500, PH02Gene42863, PH02Gene06687, PH02Gene17735, PH02Gene43428, PH02Gene00632, PH02Gene43216,
PH02Gene41053, PH02Gene02327, PH02Gene11937, PH02Gene31451, PH02Gene28725, PH02Gene10238, PH02Gene23744, PH02Gene38017, PH02Gene48423, PH02Gene15188, PH02Gene31251, PH02Gene00518, PH02Gene03107, PH02Gene27914, PH02Gene12747, PH02Gene29522, PH02Gene24540, PH02Gene37918, PH02Gene05594, PH02Gene41675, PH02Gene02374, PH02Gene33796, PH02Gene23639, PH02Gene41491

Sensor and kinase (1):
PH02Gene02400

CBL-CIPK sensor and kinase complex (79):
PH02Gene00793 PH02Gene00870 PH02Gene01139 PH02Gene01158 PH02Gene02879 PH02Gene03411 PH02Gene03672 PH02Gene04317 PH02Gene05517 PH02Gene06793 PH02Gene07813 PH02Gene07974 PH02Gene08243 PH02Gene08272 PH02Gene08507 PH02Gene09240 PH02Gene09257 PH02Gene09549 PH02Gene09635 PH02Gene09944 PH02Gene12429 PH02Gene13937 PH02Gene16985 PH02Gene17018 PH02Gene17290
PH02Gene17521 PH02Gene17595 PH02Gene17970 PH02Gene17971 PH02Gene19065 PH02Gene20254 PH02Gene20530 PH02Gene20639 PH02Gene21448 PH02Gene22677 PH02Gene23173 PH02Gene23237 PH02Gene25403 PH02Gene25405 PH02Gene25709 PH02Gene26503 PH02Gene26834 PH02Gene28111 PH02Gene28128 PH02Gene28220 PH02Gene28664 PH02Gene32324 PH02Gene32433 PH02Gene32435 PH02Gene32508
PH02Gene34365 PH02Gene34581 PH02Gene34663 PH02Gene34833 PH02Gene34865 PH02Gene35076 PH02Gene35769 PH02Gene35829 PH02Gene35868 PH02Gene35935 PH02Gene35994 PH02Gene36762 PH02Gene39323 PH02Gene40910 PH02Gene41779 PH02Gene42353 PH02Gene42840 PH02Gene42841 PH02Gene42846 PH02Gene42847 PH02Gene44789 PH02Gene44981 PH02Gene45262 PH02Gene45621 PH02Gene46011
PH02Gene46597 PH02Gene47650 PH02Gene49204 PH02Gene50536

MapMan bin: Multi-process regulation > calcium-dependent signalling
Identifier: 27.7
Parent bin: Multi-process regulation
Child terms with annotated genes: Multi-process regulation > calcium-dependent signalling > calcium sensor (CaM) (11); Multi-process regulation > calcium-dependent signalling > calcium sensor (CML) (124); Multi-process regulation > calcium-dependent signalling > SnRK2-interacting calcium sensor activities (15); Multi-process regulation > calcium-dependent signalling > calcium sensor and kinase (CPK) (49); Multi-process regulation > calcium-dependent signalling > calcium sensor and kinase (CCaMK) (1); Multi-process regulation > calcium-dependent signalling > CBL-CIPK calcium sensor and kinase complex (79)
